Pathway: Pyrimidine metabolism - Drosophila yakuba
KEGG pathway dya00240
Organism: Drosophila yakuba (Eukaryotes > Animals > Insects > Diptera)
Derived from the reference map by orthology, which does not show that the pathway is active here.
Class: Metabolism > Nucleotide metabolism

Pyrimidine degradation, uracil => beta-alanine, thymine => 3-aminoisobutanoate (module M00046, complete in this genome)
1. Uracil <=> 5,6-Dihydrouracil. 5,6-Dihydrouracil + NADP+ <=> Uracil + NADPH + H+ (R00978, EC 1.3.1.2). Catalysed by dihydropyrimidine dehydrogenase (NADP+): Dyak_GE17405.
2. 5,6-Dihydrouracil <=> 3-Ureidopropionate. 5,6-Dihydrouracil + H2O <=> 3-Ureidopropionate (R02269, EC 3.5.2.2). Catalysed by dihydropyrimidinase: Dyak_GE10139.
3. 3-Ureidopropionate => beta-Alanine. 3-Ureidopropionate + H2O <=> beta-Alanine + CO2 + Ammonia (R00905, EC 3.5.1.6). Catalysed by beta-ureidopropionase: Dyak_GE11136, Dyak_GE25776.
4. New starting compound: Thymine <=> (R)-5,6-Dihydrothymine. (R)-5,6-Dihydrothymine + NADP+ <=> Thymine + NADPH + H+ (R01415, EC 1.3.1.2). Catalysed by dihydropyrimidine dehydrogenase (NADP+): Dyak_GE17405.
5. (R)-5,6-Dihydrothymine <=> (R)-3-Ureidoisobutyrate. (R)-5,6-Dihydrothymine + H2O <=> (R)-3-Ureidoisobutyrate (R03055, EC 3.5.2.2). Catalysed by dihydropyrimidinase: Dyak_GE10139.
6. (R)-3-Ureidoisobutyrate => (R)-3-Amino-2-methylpropanoate. (R)-3-Ureidoisobutyrate + H2O <=> (R)-3-Amino-2-methylpropanoate + CO2 + Ammonia (R04666, EC 3.5.1.6). Catalysed by beta-ureidopropionase: Dyak_GE11136, Dyak_GE25776.

Pyrimidine deoxyribonucleotide biosynthesis, UDP => dTTP (module M00938, complete in this genome)
1. UDP => dUDP. dUDP + Thioredoxin disulfide + H2O <=> Thioredoxin + UDP (R02018, EC 1.17.4.1). Catalysed by ribonucleoside-diphosphate reductase subunit M1: Dyak_GE26085; ribonucleoside-diphosphate reductase subunit M2: Dyak_GE13485.
2. dUDP <=> dUTP. ATP + dUDP <=> ADP + dUTP (R02331, EC 2.7.4.6). Catalysed by nucleoside-diphosphate kinase: Dyak_GE17148, Dyak_awd (Dyak_GE23305), Dyak_GE23353, Dyak_GE25974.
3. dUTP => dUMP. dUTP + H2O <=> dUMP + Diphosphate (R02100, EC 3.6.1.23). Catalysed by dUTP diphosphatase: Dyak_UTPase (Dyak_GE18505).
4. dUMP => dTMP. dUMP + 5,10-Methylenetetrahydrofolate <=> Dihydrofolate + dTMP (R02101, EC 2.1.1.45). Catalysed by thymidylate synthase: Dyak_GE14974.
5. dTMP => dTDP. ATP + dTMP <=> ADP + dTDP (R02094, EC 2.7.4.9). Catalysed by dTMP kinase: Dyak_GE13938.
6. dTDP <=> dTTP. ATP + dTDP <=> ADP + dTTP (R02093, EC 2.7.4.6). Catalysed by nucleoside-diphosphate kinase: Dyak_GE17148, Dyak_awd, Dyak_GE23353, Dyak_GE25974.

Pyrimidine ribonucleotide biosynthesis, UMP => UDP/UTP,CDP/CTP (module M00052, complete in this genome)
1. UMP <=> UDP. ATP + UMP <=> ADP + UDP (R00158, EC 2.7.4.14). Catalysed by UMP-CMP kinase: Dyak_GE10646.
2. UDP <=> UTP. ATP + UDP <=> ADP + UTP (R00156, EC 2.7.4.6). Catalysed by nucleoside-diphosphate kinase: Dyak_GE17148, Dyak_awd, Dyak_GE23353, Dyak_GE25974.
3. UTP => CTP. ATP + UTP + Ammonia <=> ADP + Orthophosphate + CTP (R00571, EC 6.3.4.2). Catalysed by CTP synthase: Dyak_GE22049. Alternatively: ATP + UTP + L-Glutamine + H2O <=> ADP + Orthophosphate + CTP + L-Glutamate (R00573, EC 6.3.4.2). Catalysed by CTP synthase: Dyak_GE22049.
4. CTP <=> CDP. ATP + CDP <=> ADP + CTP (R00570, EC 2.7.4.6). Catalysed by nucleoside-diphosphate kinase: Dyak_GE17148, Dyak_awd, Dyak_GE23353, Dyak_GE25974.

Deoxyribonucleotide biosynthesis, ADP/GDP/CDP/UDP => dATP/dGTP/dCTP/dUTP (module M00053, complete in this genome)
1. ADP => dADP. dADP + Thioredoxin disulfide + H2O <=> Thioredoxin + ADP (R02017, EC 1.17.4.1). Catalysed by ribonucleoside-diphosphate reductase subunit M1: Dyak_GE26085; ribonucleoside-diphosphate reductase subunit M2: Dyak_GE13485.
2. dADP => dATP. ATP + dADP <=> ADP + dATP (R01137, EC 2.7.4.6). Catalysed by nucleoside-diphosphate kinase: Dyak_GE17148, Dyak_awd, Dyak_GE23353, Dyak_GE25974.
3. New starting compound: GDP => dGDP. dGDP + Thioredoxin disulfide + H2O <=> GDP + Thioredoxin (R02019, EC 1.17.4.1). Catalysed by ribonucleoside-diphosphate reductase subunit M1: Dyak_GE26085; ribonucleoside-diphosphate reductase subunit M2: Dyak_GE13485.
4. dGDP => dGTP. ATP + dGDP <=> ADP + dGTP (R01857, EC 2.7.4.6). Catalysed by nucleoside-diphosphate kinase: Dyak_GE17148, Dyak_awd, Dyak_GE23353, Dyak_GE25974.
5. New starting compound: CDP => dCDP. dCDP + Thioredoxin disulfide + H2O <=> Thioredoxin + CDP (R02024, EC 1.17.4.1). Catalysed by ribonucleoside-diphosphate reductase subunit M1: Dyak_GE26085; ribonucleoside-diphosphate reductase subunit M2: Dyak_GE13485.
6. dCDP <=> dCTP. ATP + dCDP <=> ADP + dCTP (R02326, EC 2.7.4.6). Catalysed by nucleoside-diphosphate kinase: Dyak_GE17148, Dyak_awd, Dyak_GE23353, Dyak_GE25974.
7. New starting compound: UDP => dUDP. Reaction R02018 (Dyak_GE26085, Dyak_GE13485), as in step 1 of module M00938.
8. dUDP <=> dUTP. Reaction R02331 (Dyak_GE17148, Dyak_awd, Dyak_GE23353, Dyak_GE25974), as in step 2 of module M00938.

De novo pyrimidine biosynthesis, glutamine (+ PRPP) => UMP (module M00051, partly present)
1. L-Glutamine => Carbamoyl phosphate. 2 ATP + L-Glutamine + HCO3- + H2O <=> 2 ADP + Orthophosphate + L-Glutamate + Carbamoyl phosphate (R00575, EC 6.3.5.5). Catalysed by carbamoyl-phosphate synthase / aspartate carbamoyltransferase / dihydroorotase: Dyak_GE17287.
2. Carbamoyl phosphate => N-Carbamoyl-L-aspartate. Carbamoyl phosphate + L-Aspartate <=> Orthophosphate + N-Carbamoyl-L-aspartate (R01397, EC 2.1.3.2). Catalysed by carbamoyl-phosphate synthase / aspartate carbamoyltransferase / dihydroorotase: Dyak_GE17287.
3. N-Carbamoyl-L-aspartate <=> (S)-Dihydroorotate. (S)-Dihydroorotate + H2O <=> N-Carbamoyl-L-aspartate (R01993, EC 3.5.2.3). Catalysed by carbamoyl-phosphate synthase / aspartate carbamoyltransferase / dihydroorotase: Dyak_GE17287.
4. (S)-Dihydroorotate <=> Orotate. (S)-Dihydroorotate + Quinone <=> Orotate + Hydroquinone (R01868, EC 1.3.5.2). Catalysed by dihydroorotate dehydrogenase: Dyak_GE24838.
5. Orotate + 5-Phospho-alpha-D-ribose 1-diphosphate <=> Orotidine 5'-phosphate. Reaction R01870. No gene is listed for this step.
6. Orotidine 5'-phosphate => UMP. Reaction R00965. No gene is listed for this step.

Further reactions
* UMP => Uridine. UMP + H2O <=> Uridine + Orthophosphate (R00963, EC 3.1.3.5). Catalysed by 5'-nucleotidase: Dyak_GE12827, Dyak_GE15532; 5'-nucleotidase: Dyak_GE11669, Dyak_GE11670.
* Uridine => UMP. ATP + Uridine <=> ADP + UMP (R00964, EC 2.7.1.48). Catalysed by uridine kinase: Dyak_GE11659, Dyak_GE23468.
* Uracil <=> Pseudouridine 5'-phosphate. Uracil + D-Ribose 5-phosphate <=> Pseudouridine 5'-phosphate + H2O (R01055, EC 4.2.1.70). Catalysed by pseudouridylate synthase / pseudouridine kinase: Dyak_GE16913.
* Uridine => UMP. UTP + Uridine <=> UDP + UMP (R00967). Catalysed by uridine kinase: Dyak_GE11659, Dyak_GE23468.
* Uridine => UMP. GTP + Uridine <=> GDP + UMP (R00968, EC 2.7.1.48). Catalysed by uridine kinase: Dyak_GE11659, Dyak_GE23468.
* Uridine => UMP. ITP + Uridine <=> IDP + UMP (R00970). Catalysed by uridine kinase: Dyak_GE11659, Dyak_GE23468.
* Uridine <=> Uracil. Uridine + Orthophosphate <=> Uracil + alpha-D-Ribose 1-phosphate (R01876, EC 2.4.2.3). Catalysed by uridine phosphorylase: Dyak_GE10606, Dyak_GE11621, Dyak_GE14961.
* Uridine => UMP. dGTP + Uridine <=> dGDP + UMP (R01880). Catalysed by uridine kinase: Dyak_GE11659, Dyak_GE23468.
* Uridine => UMP. dTTP + Uridine <=> dTDP + UMP (R02097). Catalysed by uridine kinase: Dyak_GE11659, Dyak_GE23468.
* Uridine => UMP. dCTP + Uridine <=> dCDP + UMP (R02327). Catalysed by uridine kinase: Dyak_GE11659, Dyak_GE23468.
* Uridine => UMP. dUTP + Uridine <=> dUDP + UMP (R02332). Catalysed by uridine kinase: Dyak_GE11659, Dyak_GE23468.
* UDP => UMP. UDP + H2O <=> UMP + Orthophosphate (R00155, EC 3.6.1.6). Catalysed by ectonucleoside triphosphate diphosphohydrolase 5/6: Dyak_GE14979; soluble calcium-activated nucleotidase 1: Dyak_GE26097.
* dUMP => dUDP. ATP + dUMP <=> ADP + dUDP (R02098, EC 2.7.4.9). Catalysed by dTMP kinase: Dyak_GE13938.
* dUMP => Deoxyuridine. dUMP + H2O <=> Deoxyuridine + Orthophosphate (R02102, EC 3.1.3.5). Catalysed by 5'-nucleotidase: Dyak_GE12827, Dyak_GE15532; 5'-nucleotidase: Dyak_GE11669, Dyak_GE11670.
* Deoxyuridine => dUMP. ATP + Deoxyuridine <=> ADP + dUMP (R02099, EC 2.7.1.145). Catalysed by deoxynucleoside kinase: Dyak_GE25572.
* Deoxyuridine <=> Uracil. Deoxyuridine + Orthophosphate <=> Uracil + 2-Deoxy-D-ribose 1-phosphate (R02484, EC 2.4.2.3). Catalysed by uridine phosphorylase: Dyak_GE10606, Dyak_GE11621, Dyak_GE14961.
* dTMP => Thymidine. dTMP + H2O <=> Thymidine + Orthophosphate (R01569, EC 3.1.3.5). Catalysed by 5'-nucleotidase: Dyak_GE12827, Dyak_GE15532; 5'-nucleotidase: Dyak_GE11669, Dyak_GE11670.
* Thymidine => dTMP. ATP + Thymidine <=> ADP + dTMP (R01567, EC 2.7.1.145). Catalysed by deoxynucleoside kinase: Dyak_GE25572.
* Cytidine => CMP. ATP + Cytidine <=> ADP + CMP (R00513, EC 2.7.1.48). Catalysed by uridine kinase: Dyak_GE11659, Dyak_GE23468.
* CMP => Cytidine. CMP + H2O <=> Cytidine + Orthophosphate (R00511, EC 3.1.3.5, 3.1.3.91). Catalysed by 5'-nucleotidase: Dyak_GE12827, Dyak_GE15532; 5'-nucleotidase: Dyak_GE11669, Dyak_GE11670; 7-methylguanosine nucleotidase: Dyak_GE14389.
* Cytidine => CMP. UTP + Cytidine <=> UDP + CMP (R00516). Catalysed by uridine kinase: Dyak_GE11659, Dyak_GE23468.
* CMP <=> CDP. ATP + CMP <=> ADP + CDP (R00512, EC 2.7.4.14). Catalysed by UMP-CMP kinase: Dyak_GE10646.
* dCMP => dUMP. dCMP + H2O <=> dUMP + Ammonia (R01663, EC 3.5.4.12). Catalysed by dCMP deaminase: Dyak_GE19654.
* dCMP => Deoxycytidine. dCMP + H2O <=> Deoxycytidine + Orthophosphate (R01664, EC 3.1.3.5). Catalysed by 5'-nucleotidase: Dyak_GE12827, Dyak_GE15532; 5'-nucleotidase: Dyak_GE11669, Dyak_GE11670.
* Deoxycytidine => dCMP. ATP + Deoxycytidine <=> ADP + dCMP (R01666, EC 2.7.1.145). Catalysed by deoxynucleoside kinase: Dyak_GE25572.
* dCMP <=> dCDP. ATP + dCMP <=> ADP + dCDP (R01665, EC 2.7.4.14). Catalysed by UMP-CMP kinase: Dyak_GE10646.
* 2'-Deoxy-5-hydroxymethylcytidine-5'-diphosphate => 2'-Deoxy-5-hydroxymethylcytidine-5'-triphosphate. 2'-Deoxy-5-hydroxymethylcytidine-5'-diphosphate + ATP <=> 2'-Deoxy-5-hydroxymethylcytidine-5'-triphosphate + ADP (R00139, EC 2.7.4.6). Catalysed by nucleoside-diphosphate kinase: Dyak_GE17148, Dyak_awd, Dyak_GE23353, Dyak_GE25974.
* Deoxycytidine => Deoxyuridine. Deoxycytidine + H2O <=> Deoxyuridine + Ammonia (R02485, EC 3.5.4.5). Catalysed by cytidine deaminase: Dyak_GE18745, Dyak_GE18746, Dyak_GE18747.
* Cytidine => CMP. GTP + Cytidine <=> GDP + CMP (R00517, EC 2.7.1.48). Catalysed by uridine kinase: Dyak_GE11659, Dyak_GE23468.
* Cytidine => CMP. dATP + Cytidine <=> dADP + CMP (R01548). Catalysed by uridine kinase: Dyak_GE11659, Dyak_GE23468.
* Cytidine => Uridine. Cytidine + H2O <=> Uridine + Ammonia (R01878, EC 3.5.4.5). Catalysed by cytidine deaminase: Dyak_GE18745, Dyak_GE18746, Dyak_GE18747.
* Cytidine => CMP. dGTP + Cytidine <=> dGDP + CMP (R02091). Catalysed by uridine kinase: Dyak_GE11659, Dyak_GE23468.
* Cytidine => CMP. dCTP + Cytidine <=> dCDP + CMP (R02371). Catalysed by uridine kinase: Dyak_GE11659, Dyak_GE23468.
* Cytidine => CMP. dUTP + Cytidine <=> dUDP + CMP (R02372). Catalysed by uridine kinase: Dyak_GE11659, Dyak_GE23468.
* P1,P4-Bis(5'-uridyl) tetraphosphate => UTP. P1,P4-Bis(5'-uridyl) tetraphosphate + H2O <=> UTP + UMP (R00969, EC 3.6.1.17). Catalysed by bis(5'-nucleosidyl)-tetraphosphatase: Dyak_GE10149.
* Pseudouridine => Pseudouridine 5'-phosphate. ATP + Pseudouridine <=> ADP + Pseudouridine 5'-phosphate (R03315, EC 2.7.1.83). Catalysed by pseudouridylate synthase / pseudouridine kinase: Dyak_GE16913.

Modules complete in this genome
* Pyrimidine degradation, uracil => beta-alanine, thymine => 3-aminoisobutanoate (M00046)
* Pyrimidine ribonucleotide biosynthesis, UMP => UDP/UTP,CDP/CTP (M00052)
* Deoxyribonucleotide biosynthesis, ADP/GDP/CDP/UDP => dATP/dGTP/dCTP/dUTP (M00053)
* Pyrimidine deoxyribonucleotide biosynthesis, UDP => dTTP (M00938)
